S-adenosyl-L-methionine biosynthesis in Filibacter tadaridae

Class: Amino-acid biosynthesis. Proteins placed by automatic annotation (unreviewed entries).

Sub-pathway: S-adenosyl-L-methionine from L-methionine
Step 1 of 1: methionine adenosyltransferase (EC 2.5.1.6). Genes: metK (FILTAD_01238, A0A3P5WVU2)
  L-methionine + ATP + H2O = S-adenosyl-L-methionine + phosphate + diphosphate [RHEA:21080]
